A KEGG organism pathway
Organism: Quillaja saponaria (soapbark tree) (Eukaryotes > Plants > Eudicots > Quillaja family)
The steps and any description are KEGG's general ones. This genome's genes are matched to them by orthology.

Reactions:
  Formamide => Ammonia. Formamide + H2O <=> Formate + Ammonia (R00524, EC 3.5.1.49). Catalysed by formamidase: O6P43_024564.
  Hydrogen cyanide + L-Cysteine => 3-Cyano-L-alanine. L-Cysteine + Hydrogen cyanide <=> Hydrogen sulfide + 3-Cyano-L-alanine (R03524, EC 4.4.1.9). Catalysed by L-3-cyanoalanine synthase/ cysteine synthase: O6P43_017640, O6P43_027246.
  3-Cyano-L-alanine => L-Aspartate. 3-Cyano-L-alanine + 2 H2O <=> L-Aspartate + Ammonia (R00486, EC 3.5.5.4). Catalysed by beta-cyano-L-alanine hydratase/nitrilase: O6P43_000498.
  L-Asparagine => L-Aspartate. L-Asparagine + H2O <=> L-Aspartate + Ammonia (R00485, EC 3.5.1.1). Catalysed by L-asparaginase / beta-aspartyl-peptidase: O6P43_018963, O6P43_016027, O6P43_022938.
  3-Cyano-L-alanine => L-Asparagine. L-Asparagine <=> 3-Cyano-L-alanine + H2O (R01267, EC 3.5.5.4, 4.2.1.65). Catalysed by beta-cyano-L-alanine hydratase/nitrilase: O6P43_000498.
  3-Cyano-L-alanine => gamma-Glutamyl-beta-cyanoalanine. 3-Cyano-L-alanine + L-Glutamate <=> gamma-Glutamyl-beta-cyanoalanine + H2O (R03970, EC 2.3.2.2). Catalysed by gamma-glutamyltranspeptidase / glutathione hydrolase / leukotriene-C4 hydrolase: O6P43_030422, O6P43_003936.
  3-Aminopropiononitrile => gamma-Glutamyl-beta-aminopropiononitrile. 3-Aminopropiononitrile + L-Glutamate <=> gamma-Glutamyl-beta-aminopropiononitrile + H2O (R03971, EC 2.3.2.2). Catalysed by gamma-glutamyltranspeptidase / glutathione hydrolase / leukotriene-C4 hydrolase: O6P43_030422, O6P43_003936.
  Dhurrin => (S)-4-Hydroxymandelonitrile. Dhurrin + H2O <=> (S)-4-Hydroxymandelonitrile + beta-D-Glucose (R10035, EC 3.2.1.21). Catalysed by beta-glucosidase: O6P43_016982, O6P43_000091, O6P43_000092, O6P43_026792, O6P43_001315, O6P43_001318, O6P43_001438, O6P43_001439, O6P43_001440, O6P43_028119, O6P43_001597, O6P43_028980, O6P43_029597, O6P43_029648, O6P43_029650, O6P43_029654, O6P43_032923, O6P43_022575; beta-glucosidase: O6P43_009878, O6P43_009879, O6P43_001618, O6P43_029802, O6P43_029803, O6P43_020821, O6P43_013996, O6P43_013998, O6P43_014581, O6P43_006189; beta-glucosidase: O6P43_008502, O6P43_008503, O6P43_000932, O6P43_011893, O6P43_029065, O6P43_031225, O6P43_005160, O6P43_005161.
  Glycine <=> L-Serine. 5,10-Methylenetetrahydrofolate + Glycine + H2O <=> Tetrahydrofolate + L-Serine (R00945, EC 2.1.2.1). Catalysed by glycine hydroxymethyltransferase: O6P43_034395, O6P43_023578, O6P43_023579, O6P43_025184, O6P43_002603, O6P43_019079, O6P43_012213, O6P43_019537, O6P43_019698, O6P43_031509, O6P43_015248, O6P43_015923, O6P43_033297.
  Mandelonitrile => Hydrogen cyanide. Mandelonitrile <=> Hydrogen cyanide + Benzaldehyde (R01767, EC 4.1.2.10). Catalysed by (R)-mandelonitrile lyase: O6P43_017898, O6P43_027981.
  Prunasin => Mandelonitrile. Prunasin + H2O <=> Mandelonitrile + D-Glucose (R02558, EC 3.2.1.21). Catalysed by beta-glucosidase: O6P43_016982, O6P43_000091, O6P43_000092, O6P43_026792, O6P43_001315, O6P43_001318, O6P43_001438, O6P43_001439, O6P43_001440, O6P43_028119, O6P43_001597, O6P43_028980, O6P43_029597, O6P43_029648, O6P43_029650, O6P43_029654, O6P43_032923, O6P43_022575; beta-glucosidase: O6P43_009878, O6P43_009879, O6P43_001618, O6P43_029802, O6P43_029803, O6P43_020821, O6P43_013996, O6P43_013998, O6P43_014581, O6P43_006189; beta-glucosidase: O6P43_008502, O6P43_008503, O6P43_000932, O6P43_011893, O6P43_029065, O6P43_031225, O6P43_005160, O6P43_005161.
  Amygdalin => Prunasin. Prunasin + D-Glucose <=> Amygdalin + H2O (R02985, EC 3.2.1.21). Catalysed by beta-glucosidase: O6P43_016982, O6P43_000091, O6P43_000092, O6P43_026792, O6P43_001315, O6P43_001318, O6P43_001438, O6P43_001439, O6P43_001440, O6P43_028119, O6P43_001597, O6P43_028980, O6P43_029597, O6P43_029648, O6P43_029650, O6P43_029654, O6P43_032923, O6P43_022575; beta-glucosidase: O6P43_009878, O6P43_009879, O6P43_001618, O6P43_029802, O6P43_029803, O6P43_020821, O6P43_013996, O6P43_013998, O6P43_014581, O6P43_006189; beta-glucosidase: O6P43_008502, O6P43_008503, O6P43_000932, O6P43_011893, O6P43_029065, O6P43_031225, O6P43_005160, O6P43_005161.
  Lotaustralin => (2R)-2-Hydroxy-2-methylbutanenitrile. Lotaustralin + H2O <=> (2R)-2-Hydroxy-2-methylbutanenitrile + beta-D-Glucose (R10039, EC 3.2.1.21). Catalysed by beta-glucosidase: O6P43_016982, O6P43_000091, O6P43_000092, O6P43_026792, O6P43_001315, O6P43_001318, O6P43_001438, O6P43_001439, O6P43_001440, O6P43_028119, O6P43_001597, O6P43_028980, O6P43_029597, O6P43_029648, O6P43_029650, O6P43_029654, O6P43_032923, O6P43_022575; beta-glucosidase: O6P43_009878, O6P43_009879, O6P43_001618, O6P43_029802, O6P43_029803, O6P43_020821, O6P43_013996, O6P43_013998, O6P43_014581, O6P43_006189; beta-glucosidase: O6P43_008502, O6P43_008503, O6P43_000932, O6P43_011893, O6P43_029065, O6P43_031225, O6P43_005160, O6P43_005161.
  Linamarin => Acetone cyanohydrin. Linamarin + H2O <=> Acetone cyanohydrin + beta-D-Glucose (R10040, EC 3.2.1.21). Catalysed by beta-glucosidase: O6P43_016982, O6P43_000091, O6P43_000092, O6P43_026792, O6P43_001315, O6P43_001318, O6P43_001438, O6P43_001439, O6P43_001440, O6P43_028119, O6P43_001597, O6P43_028980, O6P43_029597, O6P43_029648, O6P43_029650, O6P43_029654, O6P43_032923, O6P43_022575; beta-glucosidase: O6P43_009878, O6P43_009879, O6P43_001618, O6P43_029802, O6P43_029803, O6P43_020821, O6P43_013996, O6P43_013998, O6P43_014581, O6P43_006189; beta-glucosidase: O6P43_008502, O6P43_008503, O6P43_000932, O6P43_011893, O6P43_029065, O6P43_031225, O6P43_005160, O6P43_005161.

Compounds on the reference map, across all species:
Ammonia; Glycine; L-Aspartate; L-Serine; L-Phenylalanine; L-Tyrosine; L-Cysteine; L-Asparagine; L-Valine; Glutamate; L-Isoleucine; Formamide; Mandelonitrile; Prunasin; Hydrogen cyanide; Alanine; Linamarin; 3-Cyano-L-alanine; Acetone cyanohydrin; N-Hydroxy-L-tyrosine; (E)-2-Methylpropanal oxime; (S)-4-Hydroxymandelonitrile; (E)-4-Hydroxyphenylacetaldoxime; Dhurrin; 3-Aminopropiononitrile; gamma-Glutamyl-beta-cyanoalanine; alpha-Aminopropiononitrile; gamma-Amino-gamma-cyanobutanoate; gamma-Glutamyl-beta-aminopropiononitrile; Amygdalin; Lotaustralin; N,N-Dihydroxy-L-tyrosine; Phenylacetonitrile; (Z)-Phenylacetaldehyde oxime; (2R)-2-Hydroxy-2-methylbutanenitrile; (E)-2-Methylbutanal oxime; N-Hydroxy-L-phenylalanine; (E)-Phenylacetaldoxime; N,N-Dihydroxy-L-phenylalanine; N-Hydroxy-L-isoleucine; N,N-Dihydroxy-L-isoleucine; (Z)-2-Methylbutanal oxime; N-Hydroxy-L-valine; N,N-Dihydroxy-L-valine; (Z)-2-Methylpropanal oxime

The pathway described above: Cyanoamino acid metabolism - Quillaja saponaria (soapbark tree)
KEGG pathway qsa00460
Class: Metabolism > Metabolism of other amino acids

Related pathways:
  Alanine, aspartate and glutamate metabolism; Glycine, serine and threonine metabolism; Cysteine and methionine metabolism; Valine, leucine and isoleucine biosynthesis; Tyrosine metabolism; Phenylalanine metabolism; beta-Alanine metabolism; Selenocompound metabolism; D-Amino acid metabolism; Glutathione metabolism; Nitrogen metabolism
